Organism: Sideroxydans lithotrophicus ES-1. Proteins placed by automatic annotation (unreviewed entries).

Sub-pathway: (R)-pantoate from 3-methyl-2-oxobutanoate
Step 1 of 2: 3-methyl-2-oxobutanoate hydroxymethyltransferase (EC 2.1.2.11). Genes: panB (Slit_0950, D5CQ24)
  (6R)-5,10-methylene-5,6,7,8-tetrahydrofolate + 3-methyl-2-oxobutanoate + H2O = 2-dehydropantoate + (6S)-5,6,7,8-tetrahydrofolate [RHEA:11824]

Sub-pathway: beta-alanine from L-aspartate
Step 1 of 1: aspartate 1-decarboxylase (EC 4.1.1.11). Genes: panD (Slit_0952, D5CQ26)
  L-aspartate + H(+) = beta-alanine + CO2 [RHEA:19497]

Sub-pathway: (R)-pantothenate from (R)-pantoate and beta-alanine
Step 1 of 1: pantoate--beta-alanine ligase (AMP-forming) (EC 6.3.2.1). Genes: panC (Slit_0951, D5CQ25)
  (R)-pantoate + beta-alanine + ATP = (R)-pantothenate + AMP + diphosphate + H(+) [RHEA:10912]

Pathway: (R)-pantothenate biosynthesis (cofactor biosynthesis) in Sideroxydans lithotrophicus ES-1.
